One subsystem of EMBL GEMs Streptomyces albus subsp albus NRRL B 1811, a genome-scale metabolic model of Streptomyces albus subsp albus NRRL B 1811: 3 reactions and 5 genes.
The model file names no subsystems; reactions are grouped by the subsystem or pathway that their identifiers have in BiGG, VMH, KEGG or MetaCyc, so a group may be only a fragment of its pathway.

reaction | equation | compartment | EC | gene rule | PMID
Alcohol dehydrogenase  glycerol  NADP | D-Glyceraldehyde + H+ + NADPH => Glycerol + NADP+ | cytosol | 1.1.1.72 | NR995_RS08940 | -
Dihydroxyacetone kinase | ATP + Dihydroxyacetone => ADP + Dihydroxyacetone phosphate + H+ | cytosol | 2.7.1.29 | WP_033228384.1 | -
D-Glyceraldehyde dehydrogenase | D-Glyceraldehyde + H2O + NAD+ => (R)-Glycerate + 2 H+ + NADH | cytosol | 1.2.1.3 | exaC or NR995_RS14025 or WP_031176116.1 | -

Subsystem: Glycerolipid metabolism